Protein modification > phosphorylation > protein kinase (VPS15)
Gossypium hirsutum, MapMan bin assignment (PLAZA 5.0)

Identifier: 18.4.18
Parent bin: Protein modification > phosphorylation

Genes assigned to this bin (2):
- Gohir.D05G027800
- Gohir.A05G026300
